S-adenosyl-L-methionine biosynthesis in Tritonibacter aquimaris

Class: Amino-acid biosynthesis. Proteins placed by automatic annotation (unreviewed entries).

Sub-pathway: S-adenosyl-L-methionine from L-methionine
Step 1 of 1: methionine adenosyltransferase (EC 2.5.1.6). Genes: metK (GG681_06325, A0A844AKK0)
  L-methionine + ATP + H2O = S-adenosyl-L-methionine + phosphate + diphosphate [RHEA:21080]
